1977869.3 (emmamglass/ProbioticsAndWomensHealth): Valine, leucine and isoleucine degradation
Organism: Vagococcus vulneris
13 reactions and 8 genes.
The model file names no subsystems; reactions are grouped by the subsystem or pathway that their identifiers have in BiGG, VMH, KEGG or MetaCyc, so a group may be only a fragment of its pathway.
The model names genes by KEGG entries, such as vpi:BW732_09025. These are probably homologs, not this organism's own genes.

reaction | equation | compartment | EC | gene rule | PMID
(S)-Methylmalonate semialdehyde:NAD+ oxidoreductase | 3-Oxo-2-methylpropanoate + H2O + NAD <-> Methylmalonate + NADH + 2 H+ | cytosol | 1.2.1.3 | vpi:BW732_09025 or vpi:BW732_11065 | -
(S)-3-Hydroxyisobutyryl-CoA hydro-lyase | Methacrylyl-CoA + H2O <-> (S)-3-Hydroxyisobutyryl-CoA | cytosol | 4.2.1.17 | dex:HWD60_13890 | -
Enoyl-Coa Hydratase, 3-Hydroxyisovaleryl-Coa Forming | Dimethylacryloyl-CoA + H2O <-> 3-Hydroxyisovaleryl-CoA | cytosol | 4.2.1.17 | dex:HWD60_13890 | -
Unsaturated Acyl-Coa Hydratase | 2-methyl-3-hydroxy-butyryl-CoA <-> Tiglyl-CoA + H2O | cytosol | 4.2.1.17 | dex:HWD60_13890 | -
3-Hydroxy-2-methylpropanoate:NAD+ oxidoreductase | (2R)-3-hydroxy-2-methylpropanoate + NAD <-> (2S)-2-methyl-3-oxopropanoate + NADH + H+ | cytosol | 1.1.1.31, 1.1.1.35 | vpi:BW732_01320 | -
Methylmalonate-Semialdehyde Dehydrogenase (Acylating) | NAD + CoA + (2S)-2-methyl-3-oxopropanoate <-> NADH + CO2 + Propionyl-CoA | cytosol | 1.2.1.27 | vpi:BW732_08500 or vte:BHY08_01310 | -
Valine Transaminase | 2-Oxoglutarate + L-Valine <-> L-Glutamate + 3-Methyl-2-oxobutanoate | cytosol | 2.6.1.42, 2.6.1.6 | vpi:BW732_03840 | -
Isoleucine Transaminase | L-Isoleucine + 2-Oxoglutarate <-> L-Glutamate + 3MOP | cytosol | 2.6.1.42 | vpi:BW732_03840 | -
BRANCHED-CHAINAMINOTRANSFERLEU-RXN | L-Leucine + 2-Oxoglutarate <-> L-Glutamate + 4MOP | cytosol | 2.6.1.42, 2.6.1.6, 2.6.1.67 | vpi:BW732_03840 | -
3-methyl-2-oxobutanoate dehydrogenase, 4-Methyl-2-oxopentanoate transforming | 4MOP + TPP + H+ <-> 3-Methyl-1-hydroxybutyl-TPP + CO2 | cytosol | 1.2.4.4 | vbs:EGM51_15505 | -
3-methyl-2-oxobutanoate dehydrogenase, 3-Methyl-2-oxopentanoate transforming | 3MOP + TPP + H+ <-> 2-Methyl-1-hydroxybutyl-TPP + CO2 | cytosol | 1.2.4.4 | vbs:EGM51_15505 | -
3-methyl-2-oxobutanoate dehydrogenase | TPP + H+ + 3-Methyl-2-oxobutanoate <-> CO2 + 2-Methyl-1-hydroxypropyl-TPP | cytosol | 1.2.4.4 | vbs:EGM51_15505 | -
3-methyl-2-oxobutanoate dehydrogenase, 2-Methyl-1-hydroxypropyl-ThPP transforming | 2-Methyl-1-hydroxypropyl-TPP + Lipoamide <-> TPP + S-(2-Methylpropionyl)-dihydrolipoamide | cytosol | 1.2.4.4 | vbs:EGM51_15505 | -